Regulon: glysoja_012991 targets
Species: Glycine soja
Database: PlantRegMap
Method: promoter scan with the factor's binding motif, no further support

Genes with the motif in their promoter (927):
glysoja_027366, glysoja_024773, glysoja_032675, glysoja_006689, glysoja_025333, glysoja_008968, glysoja_040533, glysoja_024616, glysoja_007981, glysoja_011532, glysoja_018401, glysoja_041484, glysoja_008375, glysoja_027384, glysoja_012114, glysoja_004340, glysoja_015757, glysoja_023732, glysoja_026851, glysoja_014564, glysoja_023409, glysoja_008749, glysoja_023245, glysoja_001799, glysoja_001135,
glysoja_008012, glysoja_031457, glysoja_028809, glysoja_035545, glysoja_016192, glysoja_008739, glysoja_014450, glysoja_016221, glysoja_000900, glysoja_033523, glysoja_009819, glysoja_013612, glysoja_017048, glysoja_030628, glysoja_007285, glysoja_032958, glysoja_045003, glysoja_028227, glysoja_024840, glysoja_023261, glysoja_047653, glysoja_035745, glysoja_024141, glysoja_033277, glysoja_003253,
glysoja_046361, glysoja_019281, glysoja_024109, glysoja_014533, glysoja_021604, glysoja_013217, glysoja_047536, glysoja_048888, glysoja_040293, glysoja_038288, glysoja_010292, glysoja_024817, glysoja_033400, glysoja_004179, glysoja_021887, glysoja_035603, glysoja_018096, glysoja_036582, glysoja_034800, glysoja_041339, glysoja_011743, glysoja_040621, glysoja_026522, glysoja_016079, glysoja_025935,
glysoja_050040, glysoja_049537, glysoja_012436, glysoja_050203, glysoja_034458, glysoja_004079, glysoja_033214, glysoja_019958, glysoja_001654, glysoja_047015, glysoja_038292, glysoja_025999, glysoja_006287, glysoja_013584, glysoja_002069, glysoja_047025, glysoja_018895, glysoja_046834, glysoja_017920, glysoja_035364, glysoja_048631, glysoja_032771, glysoja_032834, glysoja_025375, glysoja_003815,
glysoja_036329, glysoja_045596, glysoja_015890, glysoja_000696, glysoja_036528, glysoja_039426, glysoja_000324, glysoja_024583, glysoja_007604, glysoja_005420, glysoja_014593, glysoja_014914, glysoja_015301, glysoja_029727, glysoja_031812, glysoja_034126, glysoja_046982, glysoja_021943, glysoja_023183, glysoja_040405, glysoja_041248, glysoja_008218, glysoja_011637, glysoja_044939, glysoja_036842,
glysoja_013910, glysoja_001691, glysoja_019251, glysoja_039642, glysoja_026223, glysoja_023582, glysoja_017842, glysoja_027486, glysoja_025158, glysoja_047937, glysoja_008409, glysoja_020021, glysoja_019148, glysoja_018621, glysoja_032603, glysoja_018618, glysoja_044756, glysoja_019433, glysoja_040039, glysoja_032963, glysoja_018454, glysoja_028501, glysoja_042945, glysoja_035872, glysoja_005927,
glysoja_030330, glysoja_046692, glysoja_041037, glysoja_007628, glysoja_034262, glysoja_032073, glysoja_034288, glysoja_036400, glysoja_006172, glysoja_034568, glysoja_008522, glysoja_041618, glysoja_002383, glysoja_043938, glysoja_001905, glysoja_045531, glysoja_028952, glysoja_038691, glysoja_045195, glysoja_044258, glysoja_018713, glysoja_006205, glysoja_031362, glysoja_018448, glysoja_048442,
glysoja_029729, glysoja_004199, glysoja_040873, glysoja_038119, glysoja_012602, glysoja_012386, glysoja_000094, glysoja_022897, glysoja_032392, glysoja_017921, glysoja_033322, glysoja_043795, glysoja_018336, glysoja_039507, glysoja_034503, glysoja_042175, glysoja_047252, glysoja_003069, glysoja_039324, glysoja_033995, glysoja_000513, glysoja_028779, glysoja_024746, glysoja_037423, glysoja_003878,
glysoja_030162, glysoja_025537, glysoja_045319, glysoja_013876, glysoja_024684, glysoja_046375, glysoja_027448, glysoja_032137, glysoja_009774, glysoja_046475, glysoja_041951, glysoja_047093, glysoja_042994, glysoja_039759, glysoja_029979, glysoja_011212, glysoja_039844, glysoja_042522, glysoja_015126, glysoja_043331, glysoja_009379, glysoja_048789, glysoja_032312, glysoja_050124, glysoja_003840,
glysoja_026832, glysoja_020435, glysoja_048285, glysoja_000517, glysoja_012483, glysoja_019093, glysoja_002244, glysoja_029826, glysoja_022542, glysoja_033344, glysoja_042696, glysoja_022590, glysoja_033215, glysoja_050216, glysoja_003280, glysoja_045004, glysoja_016454, glysoja_007964, glysoja_034235, glysoja_049383, glysoja_025893, glysoja_012340, glysoja_026282, glysoja_038687, glysoja_014187,
glysoja_018953, glysoja_044958, glysoja_044358, glysoja_044548, glysoja_030832, glysoja_034172, glysoja_026486, glysoja_009510, glysoja_048567, glysoja_020195, glysoja_029032, glysoja_036470, glysoja_015589, glysoja_038843, glysoja_022083, glysoja_023966, glysoja_019838, glysoja_041114, glysoja_021676, glysoja_012161, glysoja_003484, glysoja_022289, glysoja_045578, glysoja_022444, glysoja_040719,
glysoja_029641, glysoja_022854, glysoja_010750, glysoja_025575, glysoja_004720, glysoja_001834, glysoja_039678, glysoja_036929, glysoja_040254, glysoja_028439, glysoja_042420, glysoja_002347, glysoja_047251, glysoja_037591, glysoja_046525, glysoja_045341, glysoja_013088, glysoja_049086, glysoja_020062, glysoja_020936, glysoja_027098, glysoja_033341, glysoja_021527, glysoja_018030, glysoja_049417,
glysoja_038979, glysoja_050006, glysoja_047964, glysoja_006980, glysoja_037049, glysoja_013254, glysoja_047010, glysoja_038156, glysoja_038031, glysoja_037911, glysoja_003414, glysoja_039992, glysoja_008911, glysoja_039425, glysoja_046378, glysoja_016893, glysoja_025718, glysoja_032845, glysoja_034860, glysoja_050177, glysoja_042430, glysoja_037568, glysoja_036147, glysoja_013999, glysoja_033515,
glysoja_038862, glysoja_022126, glysoja_006775, glysoja_006310, glysoja_029211, glysoja_005462, glysoja_010703, glysoja_023385, glysoja_000786, glysoja_021768, glysoja_008659, glysoja_006141, glysoja_041478, glysoja_035917, glysoja_008173, glysoja_041000, glysoja_014162, glysoja_046031, glysoja_025288, glysoja_047820, glysoja_010461, glysoja_026487, glysoja_001328, glysoja_007699, glysoja_042918,
glysoja_021545, glysoja_040832, glysoja_009380, glysoja_044795, glysoja_004123, glysoja_022139, glysoja_023005, glysoja_014489, glysoja_021786, glysoja_008483, glysoja_011658, glysoja_024984, glysoja_009992, glysoja_004188, glysoja_002532, glysoja_007449, glysoja_008866, glysoja_049560, glysoja_012194, glysoja_038286, glysoja_016542, glysoja_009050, glysoja_032222, glysoja_017847, glysoja_039861,
glysoja_024367, glysoja_005295, glysoja_035815, glysoja_003596, glysoja_018757, glysoja_047390, glysoja_036928, glysoja_045750, glysoja_049803, glysoja_024556, glysoja_034570, glysoja_031881, glysoja_022915, glysoja_019189, glysoja_029122, glysoja_019064, glysoja_008763, glysoja_011469, glysoja_034827, glysoja_045735, glysoja_046643, glysoja_035992, glysoja_013589, glysoja_041941, glysoja_025820,
glysoja_046548, glysoja_003701, glysoja_034136, glysoja_036538, glysoja_005190, glysoja_042707, glysoja_046173, glysoja_023932, glysoja_025443, glysoja_004816, glysoja_010940, glysoja_012268, glysoja_000971, glysoja_021828, glysoja_029763, glysoja_021329, glysoja_024242, glysoja_018209, glysoja_001310, glysoja_033070, glysoja_030688, glysoja_013336, glysoja_015891, glysoja_012448, glysoja_027296,
glysoja_012897, glysoja_043277, glysoja_015741, glysoja_041048, glysoja_001897, glysoja_029206, glysoja_004829, glysoja_024990, glysoja_037681, glysoja_035886, glysoja_008530, glysoja_029310, glysoja_041744, glysoja_036263, glysoja_005573, glysoja_038122, glysoja_026083, glysoja_007952, glysoja_011719, glysoja_011053, glysoja_033840, glysoja_017298, glysoja_016895, glysoja_040973, glysoja_047120,
glysoja_028535, glysoja_037680, glysoja_019282, glysoja_033044, glysoja_019562, glysoja_000245, glysoja_033608, glysoja_003861, glysoja_022113, glysoja_012963, glysoja_035508, glysoja_017290, glysoja_024193, glysoja_035894, glysoja_037590, glysoja_035973, glysoja_033442, glysoja_016427, glysoja_014341, glysoja_049186, glysoja_010607, glysoja_018245, glysoja_038876, glysoja_027123, glysoja_016279,
glysoja_015087, glysoja_032333, glysoja_032541, glysoja_025292, glysoja_045991, glysoja_026987, glysoja_025131, glysoja_043016, glysoja_006720, glysoja_030458, glysoja_007823, glysoja_041258, glysoja_007596, glysoja_008159, glysoja_030627, glysoja_018574, glysoja_009564, glysoja_025351, glysoja_008712, glysoja_010071, glysoja_034929, glysoja_037719, glysoja_021759, glysoja_003927, glysoja_010809,
glysoja_026905, glysoja_003142, glysoja_013769, glysoja_017349, glysoja_000858, glysoja_045371, glysoja_000483, glysoja_049077, glysoja_019816, glysoja_041860, glysoja_045724, glysoja_016163, glysoja_044066, glysoja_018443, glysoja_026875, glysoja_017833, glysoja_024541, glysoja_018425, glysoja_048479, glysoja_006956, glysoja_029495, glysoja_004465, glysoja_017401, glysoja_028044, glysoja_014870,
glysoja_036522, glysoja_014836, glysoja_033783, glysoja_042126, glysoja_045150, glysoja_033073, glysoja_014504, glysoja_030412, glysoja_028503, glysoja_003945, glysoja_033510, glysoja_031797, glysoja_026543, glysoja_001374, glysoja_038188, glysoja_025693, glysoja_005393, glysoja_026732, glysoja_004292, glysoja_020961, glysoja_038795, glysoja_033977, glysoja_042745, glysoja_013247, glysoja_035333,
glysoja_021620, glysoja_016636, glysoja_035317, glysoja_037281, glysoja_048431, glysoja_002281, glysoja_044071, glysoja_013582, glysoja_001107, glysoja_011231, glysoja_046737, glysoja_049493, glysoja_024627, glysoja_050033, glysoja_017466, glysoja_001246, glysoja_011732, glysoja_037797, glysoja_002635, glysoja_012109, glysoja_042367, glysoja_043128, glysoja_021299, glysoja_007501, glysoja_007464,
glysoja_012779, glysoja_002431, glysoja_045080, glysoja_041025, glysoja_031727, glysoja_026615, glysoja_017468, glysoja_039422, glysoja_009617, glysoja_022056, glysoja_032138, glysoja_014106, glysoja_032526, glysoja_034267, glysoja_001975, glysoja_037664, glysoja_001452, glysoja_035701, glysoja_005379, glysoja_007898, glysoja_006361, glysoja_046544, glysoja_032320, glysoja_004849, glysoja_031897,
glysoja_042204, glysoja_022129, glysoja_017047, glysoja_013630, glysoja_015366, glysoja_034799, glysoja_048990, glysoja_000259, glysoja_031596, glysoja_008279, glysoja_045234, glysoja_001263, glysoja_015346, glysoja_028093, glysoja_011717, glysoja_023203, glysoja_044719, glysoja_014470, glysoja_008011, glysoja_033088, glysoja_033002, glysoja_019625, glysoja_023713, glysoja_001186, glysoja_001927,
glysoja_035412, glysoja_041161, glysoja_034567, glysoja_015964, glysoja_048363, glysoja_035564, glysoja_037863, glysoja_016241, glysoja_041337, glysoja_024648, glysoja_041403, glysoja_004872, glysoja_014088, glysoja_035347, glysoja_029873, glysoja_022612, glysoja_015142, glysoja_043794, glysoja_026280, glysoja_041129, glysoja_037149, glysoja_043736, glysoja_017156, glysoja_026971, glysoja_043925,
glysoja_043869, glysoja_003949, glysoja_013056, glysoja_047375, glysoja_006512, glysoja_043349, glysoja_006366, glysoja_012760, glysoja_022015, glysoja_002617, glysoja_006112, glysoja_031769, glysoja_012812, glysoja_000261, glysoja_003222, glysoja_014443, glysoja_001164, glysoja_002688, glysoja_036190, glysoja_002130, glysoja_048222, glysoja_018362, glysoja_022403, glysoja_035379, glysoja_044821,
glysoja_037260, glysoja_029283, glysoja_025268, glysoja_014771, glysoja_050284, glysoja_002294, glysoja_029270, glysoja_031211, glysoja_016020, glysoja_037948, glysoja_045336, glysoja_030161, glysoja_014994, glysoja_025114, glysoja_036130, glysoja_027279, glysoja_043761, glysoja_012239, glysoja_047302, glysoja_028919, glysoja_005031, glysoja_048616, glysoja_034919, glysoja_016270, glysoja_019902,
glysoja_022155, glysoja_006659, glysoja_021110, glysoja_000831, glysoja_046763, glysoja_019901, glysoja_028396, glysoja_004362, glysoja_019533, glysoja_046679, glysoja_048579, glysoja_002647, glysoja_034836, glysoja_030430, glysoja_028134, glysoja_046363, glysoja_032084, glysoja_025583, glysoja_049642, glysoja_000147, glysoja_000895, glysoja_030372, glysoja_036787, glysoja_034755, glysoja_044627,
glysoja_013686, glysoja_039326, glysoja_044931, glysoja_030339, glysoja_005900, glysoja_017768, glysoja_036100, glysoja_045527, glysoja_007361, glysoja_044274, glysoja_019874, glysoja_040878, glysoja_016972, glysoja_012253, glysoja_018555, glysoja_046379, glysoja_029909, glysoja_046517, glysoja_045606, glysoja_025657, glysoja_044485, glysoja_047705, glysoja_020827, glysoja_027523, glysoja_047479,
glysoja_009274, glysoja_049857, glysoja_012960, glysoja_027084, glysoja_000298, glysoja_046853, glysoja_019417, glysoja_024933, glysoja_047738, glysoja_011733, glysoja_041239, glysoja_004675, glysoja_029869, glysoja_043045, glysoja_021495, glysoja_001594, glysoja_030647, glysoja_009521, glysoja_042975, glysoja_006936, glysoja_037363, glysoja_013703, glysoja_024772, glysoja_018444, glysoja_023865,
glysoja_042651, glysoja_006507, glysoja_003238, glysoja_025159, glysoja_032357, glysoja_005479, glysoja_024680, glysoja_041456, glysoja_035610, glysoja_048167, glysoja_035370, glysoja_000469, glysoja_029148, glysoja_037077, glysoja_040958, glysoja_034761, glysoja_011238, glysoja_006479, glysoja_017445, glysoja_003552, glysoja_007548, glysoja_034107, glysoja_019834, glysoja_003498, glysoja_042754,
glysoja_005576, glysoja_028484, glysoja_030128, glysoja_016540, glysoja_005732, glysoja_002204, glysoja_025517, glysoja_012244, glysoja_047389, glysoja_040753, glysoja_006987, glysoja_025215, glysoja_039855, glysoja_026235, glysoja_035030, glysoja_039730, glysoja_024289, glysoja_029414, glysoja_029373, glysoja_012166, glysoja_036233, glysoja_005058, glysoja_021800, glysoja_016719, glysoja_034693,
glysoja_007564, glysoja_030286, glysoja_000940, glysoja_023278, glysoja_029885, glysoja_007049, glysoja_019796, glysoja_016157, glysoja_044343, glysoja_040511, glysoja_019188, glysoja_025370, glysoja_041737, glysoja_040545, glysoja_040371, glysoja_028557, glysoja_001040, glysoja_042979, glysoja_011518, glysoja_038690, glysoja_037758, glysoja_008006, glysoja_011178, glysoja_047432, glysoja_045619,
glysoja_021492, glysoja_024116, glysoja_015386, glysoja_020099, glysoja_005642, glysoja_004193, glysoja_006155, glysoja_016757, glysoja_015602, glysoja_017571, glysoja_040935, glysoja_023662, glysoja_014625, glysoja_021532, glysoja_024791, glysoja_031308, glysoja_034843, glysoja_042784, glysoja_042207, glysoja_031569, glysoja_027422, glysoja_037476, glysoja_042574, glysoja_036200, glysoja_017153,
glysoja_032422, glysoja_020505, glysoja_044909, glysoja_023326, glysoja_026151, glysoja_006911, glysoja_034885, glysoja_010784, glysoja_024713, glysoja_017362, glysoja_009188, glysoja_008422, glysoja_034278, glysoja_010758, glysoja_034970, glysoja_021714, glysoja_039047, glysoja_006739, glysoja_012552, glysoja_000388, glysoja_016885, glysoja_034926, glysoja_044658, glysoja_032827, glysoja_015447,
glysoja_026926, glysoja_018233, glysoja_049644, glysoja_023995, glysoja_041396, glysoja_002054, glysoja_011834, glysoja_000430, glysoja_011712, glysoja_014572, glysoja_029761, glysoja_009026, glysoja_042166, glysoja_011753, glysoja_003333, glysoja_033714, glysoja_015086, glysoja_043813, glysoja_025217, glysoja_034283, glysoja_036941, glysoja_040202, glysoja_045805, glysoja_013278, glysoja_023628,
glysoja_033462, glysoja_007094
